Peptidoglycan biosynthesis in Parvularcula bermudensis HTCC2503

Class: Cell wall biogenesis. Proteins placed by automatic annotation (unreviewed entries).

Member: D-alanine--D-alanine ligase (EC 6.3.2.4). Genes: ddl (PB2503_09739, E0TDT4)
  2 D-alanine + ATP = D-alanyl-D-alanine + ADP + phosphate + H(+) [RHEA:11224]
Member: UDP-N-acetylmuramate dehydrogenase (EC 1.3.1.98). Genes: murB (PB2503_09734, E0TDT3)
  UDP-N-acetyl-alpha-D-muramate + NADP(+) = UDP-N-acetyl-3-O-(1-carboxyvinyl)-alpha-D-glucosamine + NADPH + H(+) [RHEA:12248]
Member: UDP-N-acetylglucosamine 1-carboxyvinyltransferase (EC 2.5.1.7). Genes: murA (PB2503_02012, E0TBY8)
  phosphoenolpyruvate + UDP-N-acetyl-alpha-D-glucosamine = UDP-N-acetyl-3-O-(1-carboxyvinyl)-alpha-D-glucosamine + phosphate [RHEA:18681]
Member: UDP-N-acetylmuramate--L-alanine ligase (EC 6.3.2.8). Genes: murC (PB2503_09729, E0TDT2)
  UDP-N-acetyl-alpha-D-muramate + L-alanine + ATP = UDP-N-acetyl-alpha-D-muramoyl-L-alanine + ADP + phosphate + H(+) [RHEA:23372]
Member: UDP-N-acetylmuramoyl-L-alanyl-D-glutamate--2,6-diaminopimelate ligase (EC 6.3.2.13). Genes: murE (PB2503_09699, E0TDS6)
  UDP-N-acetyl-alpha-D-muramoyl-L-alanyl-D-glutamate + meso-2,6-diaminopimelate + ATP = UDP-N-acetyl-alpha-D-muramoyl-L-alanyl-gamma-D-glutamyl-meso-2,6-diaminopimelate + ADP + phosphate + H(+) [RHEA:23676]
Member: peptidoglycan glycosyltransferase (EC 2.4.99.28). Genes: mrdB (PB2503_01002, E0TB77), PB2503_11384 (E0TCG8), mtgA (PB2503_02632, E0TCL4), PB2503_02877 (E0TCZ3), PB2503_12979 (E0TG62), PB2503_08049 (E0TH81)
  [GlcNAc-(1->4)-Mur2Ac(oyl-L-Ala-gamma-D-Glu-L-Lys-D-Ala-D-Ala)](n)-di-trans,octa-cis-undecaprenyl diphosphate + beta-D-GlcNAc-(1->4)-Mur2Ac(oyl-L-Ala-gamma-D-Glu-L-Lys-D-Ala-D-Ala)-di-trans,octa-cis-undecaprenyl diphosphate = [GlcNAc-(1->4)-Mur2Ac(oyl-L-Ala-gamma-D-Glu-L-Lys-D-Ala-D-Ala)](n+1)-di-trans,octa-cis-undecaprenyl diphosphate + di-trans,octa-cis-undecaprenyl diphosphate + H(+) [RHEA:23708]
Member: UDP-N-acetylmuramoyl-tripeptide--D-alanyl-D-alanine ligase (EC 6.3.2.10). Genes: murF (PB2503_09704, E0TDS7)
  D-alanyl-D-alanine + UDP-N-acetyl-alpha-D-muramoyl-L-alanyl-gamma-D-glutamyl-meso-2,6-diaminopimelate + ATP = UDP-N-acetyl-alpha-D-muramoyl-L-alanyl-gamma-D-glutamyl-meso-2,6-diaminopimeloyl-D-alanyl-D-alanine + ADP + phosphate + H(+) [RHEA:28374]
Member: phospho-N-acetylmuramoyl-pentapeptide-transferase (EC 2.7.8.13). Genes: mraY (PB2503_09709, E0TDS8)
  UDP-N-acetyl-alpha-D-muramoyl-L-alanyl-gamma-D-glutamyl-meso-2,6-diaminopimeloyl-D-alanyl-D-alanine + di-trans,octa-cis-undecaprenyl phosphate = di-trans,octa-cis-undecaprenyl diphospho-N-acetyl-alpha-D-muramoyl-L-alanyl-D-glutamyl-meso-2,6-diaminopimeloyl-D-alanyl-D-alanine + UMP [RHEA:28386]
Member: undecaprenyldiphospho-muramoylpentapeptide beta-N-acetylglucosaminyltransferase (EC 2.4.1.227). Genes: murG (PB2503_09724, E0TDT1)
  di-trans,octa-cis-undecaprenyl diphospho-N-acetyl-alpha-D-muramoyl-L-alanyl-D-glutamyl-meso-2,6-diaminopimeloyl-D-alanyl-D-alanine + UDP-N-acetyl-alpha-D-glucosamine = di-trans,octa-cis-undecaprenyl diphospho-[N-acetyl-alpha-D-glucosaminyl-(1->4)]-N-acetyl-alpha-D-muramoyl-L-alanyl-D-glutamyl-meso-2,6-diaminopimeloyl-D-alanyl-D-alanine + UDP + H(+) [RHEA:31227]
Member: UDP-N-acetyl-alpha-D-muramoyl-L-alanyl-L-glutamate epimerase (EC 5.1.1.23). Genes: murL (PB2503_10394, E0TG11)
  UDP-N-acetyl-alpha-D-muramoyl-L-alanyl-L-glutamate + ATP + H2O = UDP-N-acetyl-alpha-D-muramoyl-L-alanyl-D-glutamate + AMP + diphosphate + H(+) [RHEA:58812]
Member: UDP-N-acetylmuramoyl-L-alanine--L-glutamate ligase (EC 6.3.2.53). Genes: murD2 (PB2503_10389, E0TG10)
  UDP-N-acetyl-alpha-D-muramoyl-L-alanine + L-glutamate + ATP = UDP-N-acetyl-alpha-D-muramoyl-L-alanyl-L-glutamate + ADP + phosphate + H(+) [RHEA:58816]
Other members. Genes: PB2503_02927 (E0TD03), murJ (PB2503_06247, E0THL9), PB2503_11124 (E0TIF3)
